Regulation of leaf development

Organism: Citrus clementina
Source: Plant Reactome R-CCL-9627657; GO: leaf development (GO:0048366)

Inferred computationally, by protein orthology, from the curated rice pathway; names of forms and residue numbers follow that pathway's proteins.

Part of: Vegetative structure development
Child pathways:
- Trans-zeatin biosynthesis

Participating genes (sub-pathways included) (1): LOC18038757